One subsystem of EMBL GEMs Salsuginibacillus kocurii DSM 18087, a genome-scale metabolic model of Salsuginibacillus kocurii DSM 18087: 3 reactions and 4 genes.
The model file names no subsystems; reactions are grouped by the subsystem or pathway that their identifiers have in BiGG, VMH, KEGG or MetaCyc, so a group may be only a fragment of its pathway.

- L-Alanine + H2O + NAD+ -> H+ + NADH + Ammonium + Pyruvate in the cytosol. L-alanine dehydrogenase (EC 1.4.1.1), encoded by WP_018921727.1.
- N2-Acetyl-L-ornithine + L-Glutamate <-> N-Acetyl-L-glutamate + Ornithine in the cytosol. Ornithine transacetylase (EC 2.3.1.35), encoded by WP_018921526.1 or WP_018923489.1.
- ATP + CoA + Indole 3 acetate -> AMP + Diphosphate + S-2-(indol-3-yl)acetyl-CoA in the cytosol. Phenylacetate-CoA ligase (indoleacetate), encoded by WP_018923066.1.

Genes: WP_018921727.1, WP_018921526.1, WP_018923489.1, WP_018923066.1

Subsystem: Amino Acid Metabolism